# Selenocompound metabolism - Pseudomonas oryzihabitans PRS08-11306
KEGG pathway ppsl00450
Organism: Pseudomonas oryzihabitans PRS08-11306 (Prokaryotes > Bacteria > other Gammaproteobacteria > Pseudomonas)
Genes are placed on KEGG's reference pathway by orthology. The organism may not use every step.
Class: Metabolism > Metabolism of other amino acids

Reactions
- Hydrogen selenide => Selenophosphoric acid. ATP + Hydrogen selenide + H2O <=> AMP + Selenophosphoric acid + Orthophosphate (R03595, EC 2.7.9.3). Catalysed by selenide, water dikinase: BJP27_06885.
- L-Seryl-tRNA(Sec) + Selenophosphoric acid => L-Selenocysteinyl-tRNA(Sec). L-Seryl-tRNA(Sec) + Selenophosphoric acid <=> L-Selenocysteinyl-tRNA(Sec) + Orthophosphate (R08219, EC 2.9.1.1). Catalysed by L-seryl-tRNA(Ser) seleniumtransferase: BJP27_08330.
- Selenate => Adenylyl selenate. ATP + Selenate <=> Diphosphate + Adenylyl selenate (R04929, EC 2.7.7.4). Catalysed by bifunctional enzyme CysN/CysC: BJP27_20835; sulfate adenylyltransferase subunit 2: BJP27_20830.
- L-Selenocystathionine => Selenohomocysteine. L-Selenocystathionine + H2O <=> Selenohomocysteine + Ammonia + Pyruvate (R04941, EC 4.4.1.13). Catalysed by cysteine-S-conjugate beta-lyase: BJP27_03450.
- Selenohomocysteine => L-Selenomethionine. Selenohomocysteine + 5-Methyltetrahydropteroyltri-L-glutamate <=> L-Selenomethionine + Tetrahydropteroyltri-L-glutamate (R09365, EC 2.1.1.13, 2.1.1.14). Catalysed by 5-methyltetrahydrofolate--homocysteine methyltransferase: BJP27_02485; 5-methyltetrahydropteroyltriglutamate--homocysteine methyltransferase: BJP27_21710.
- L-Selenomethionine => Selenomethionyl-tRNA(Met). ATP + L-Selenomethionine + tRNA(Met) <=> AMP + Diphosphate + Selenomethionyl-tRNA(Met) (R04773, EC 6.1.1.10). Catalysed by methionyl-tRNA synthetase: metG (BJP27_23295).
